MapMan bin: Cell cycle organisation > mitosis and meiosis > chromatin condensation > condensin II complex > component CAP-D2B
Species: Chenopodium quinoa
Database: MapMan bin assignment (PLAZA 5.0)
Identifier: 13.3.1.3.1
Parent bin: Cell cycle organisation > mitosis and meiosis > chromatin condensation > condensin II complex

Genes assigned to this bin (2):
- LOC110682748 (condensin-2 complex subunit D3-like)
- LOC110711961 (condensin-2 complex subunit D3-like)
